A KEGG organism pathway
Organism: Sphingomonas daechungensis (Prokaryotes > Bacteria > Alphaproteobacteria > Sphingomonas)
Projected from a reference pathway through KEGG orthologs, so not all of it need apply to this organism.
Only part of this genome's gene assignments is listed here.

## Reactions
* epsilon-Caprolactone => 6-Hydroxyhexanoic acid. epsilon-Caprolactone + H2O <=> 6-Hydroxyhexanoic acid (R03751, EC 3.1.1.17). Catalysed by gluconolactonase: H9L15_07465, H9L15_07470.
* 5-Carboxy-2-pentenoyl-CoA => (3S)-3-Hydroxyadipyl-CoA. 5-Carboxy-2-pentenoyl-CoA + H2O <=> (3S)-3-Hydroxyadipyl-CoA (R06942, EC 4.2.1.17). Catalysed by enoyl-CoA hydratase: H9L15_07915.
* Cyclohexyl isocyanide => N-Cyclohexylformamide. N-Cyclohexylformamide <=> Cyclohexyl isocyanide + H2O (R05771, EC 4.2.1.103). Catalysed by cyclohexyl-isocyanide hydratase: H9L15_03960.

Name of this pathway: Caprolactam degradation - Sphingomonas daechungensis
KEGG pathway sdh00930
Class: Metabolism > Xenobiotics biodegradation and metabolism
